Aminoacyl-tRNA biosynthesis - Podarcis raffonei (Aeolian wall lizard)
KEGG pathway praf00970
Organism: Podarcis raffonei (Aeolian wall lizard) (Eukaryotes > Animals > Reptiles > Squamata)
Projected from a reference pathway through KEGG orthologs, so not all of it need apply to this organism.
Class: Genetic Information Processing > Translation

Reactions:
- L-Tyrosine => L-Tyrosyl-tRNA(Tyr). ATP + L-Tyrosine + tRNA(Tyr) <=> AMP + Diphosphate + L-Tyrosyl-tRNA(Tyr) (R02918, EC 6.1.1.1). Catalysed by tyrosyl-tRNA synthetase: YARS1 (128418910), YARS2 (128422140).
- L-Alanine => L-Alanyl-tRNA. ATP + L-Alanine + tRNA(Ala) <=> AMP + Diphosphate + L-Alanyl-tRNA (R03038, EC 6.1.1.7). Catalysed by alanyl-tRNA synthetase: AARS2 (128410991), AARS1 (128419522).
- L-Arginine => L-Arginyl-tRNA(Arg). ATP + L-Arginine + tRNA(Arg) <=> AMP + Diphosphate + L-Arginyl-tRNA(Arg) (R03646, EC 6.1.1.19). Catalysed by arginyl-tRNA synthetase: RARS1 (128407745), RARS2 (128410325).
- L-Asparagine => L-Asparaginyl-tRNA(Asn). ATP + L-Asparagine + tRNA(Asn) <=> AMP + Diphosphate + L-Asparaginyl-tRNA(Asn) (R03648, EC 6.1.1.22). Catalysed by asparaginyl-tRNA synthetase: NARS2 (128412261), NARS1 (128423580).
- L-Asparaginyl-tRNA(Asn) => L-Aspartyl-tRNA(Asn). L-Asparaginyl-tRNA(Asn) + L-Glutamate + Orthophosphate + ADP <=> L-Aspartyl-tRNA(Asn) + L-Glutamine + ATP + H2O (R04212, EC 6.3.5.6). Catalysed by aspartyl-tRNA(Asn)/glutamyl-tRNA(Gln) amidotransferase subunit A: QRSL1 (128410398); aspartyl-tRNA(Asn)/glutamyl-tRNA(Gln) amidotransferase subunit B: GATB (128420994); aspartyl-tRNA(Asn)/glutamyl-tRNA(Gln) amidotransferase subunit C: GATC (128404288).
- L-Cysteine => L-Cysteinyl-tRNA(Cys). ATP + L-Cysteine + tRNA(Cys) <=> AMP + Diphosphate + L-Cysteinyl-tRNA(Cys) (R03650, EC 6.1.1.16). Catalysed by cysteinyl-tRNA synthetase: CARS2 (128411881), CARS1 (128416217).
- L-Glutamine => Glutaminyl-tRNA. ATP + L-Glutamine + tRNA(Gln) <=> AMP + Diphosphate + Glutaminyl-tRNA (R03652, EC 6.1.1.18). Catalysed by glutaminyl-tRNA synthetase: QARS1 (128408540).
- Glutaminyl-tRNA => L-Glutamyl-tRNA(Gln). Glutaminyl-tRNA + L-Glutamate + Orthophosphate + ADP <=> L-Glutamyl-tRNA(Gln) + L-Glutamine + ATP + H2O (R03905, EC 6.3.5.7). Catalysed by aspartyl-tRNA(Asn)/glutamyl-tRNA(Gln) amidotransferase subunit A: QRSL1; aspartyl-tRNA(Asn)/glutamyl-tRNA(Gln) amidotransferase subunit B: GATB; aspartyl-tRNA(Asn)/glutamyl-tRNA(Gln) amidotransferase subunit C: GATC.
- Glycine => Glycyl-tRNA(Gly). ATP + Glycine + tRNA(Gly) <=> AMP + Diphosphate + Glycyl-tRNA(Gly) (R03654, EC 6.1.1.14). Catalysed by glycyl-tRNA synthetase: GARS1 (128398442).
- L-Histidine => L-Histidyl-tRNA(His). ATP + L-Histidine + tRNA(His) <=> AMP + Diphosphate + L-Histidyl-tRNA(His) (R03655, EC 6.1.1.21). Catalysed by histidyl-tRNA synthetase: 128418044, HARS1 (128418046).
- L-Isoleucine => L-Isoleucyl-tRNA(Ile). ATP + L-Isoleucine + tRNA(Ile) <=> AMP + Diphosphate + L-Isoleucyl-tRNA(Ile) (R03656, EC 6.1.1.5). Catalysed by isoleucyl-tRNA synthetase: IARS1 (128408239), IARS2 (128411106).
- L-Leucine => L-Leucyl-tRNA. ATP + L-Leucine + tRNA(Leu) <=> AMP + Diphosphate + L-Leucyl-tRNA (R03657, EC 6.1.1.4). Catalysed by leucyl-tRNA synthetase: LARS1 (128407822), LARS2 (128424050).
- L-Lysine => L-Lysyl-tRNA. ATP + L-Lysine + tRNA(Lys) <=> AMP + Diphosphate + L-Lysyl-tRNA (R03658, EC 6.1.1.6). Catalysed by lysyl-tRNA synthetase, class II: KARS1 (128419285).
- L-Methionine => L-Methionyl-tRNA. ATP + L-Methionine + tRNA(Met) <=> AMP + Diphosphate + L-Methionyl-tRNA (R03659, EC 6.1.1.10). Catalysed by methionyl-tRNA synthetase: MARS1 (128404778), MARS2 (128406234).
- L-Methionyl-tRNA + 10-Formyltetrahydrofolate <=> Tetrahydrofolate + N-Formylmethionyl-tRNA (R03940, EC 2.1.2.9). Catalysed by methionyl-tRNA formyltransferase: MTFMT (128401529).
- L-Phenylalanine => L-Phenylalanyl-tRNA(Phe). ATP + L-Phenylalanine + tRNA(Phe) <=> AMP + Diphosphate + L-Phenylalanyl-tRNA(Phe) (R03660, EC 6.1.1.20). Catalysed by phenylalanyl-tRNA synthetase alpha chain: FARSA (128404854), FARS2 (128417807); phenylalanyl-tRNA synthetase beta chain: FARSB (128414569).
- L-Proline => L-Prolyl-tRNA(Pro). ATP + L-Proline + tRNA(Pro) <=> AMP + Diphosphate + L-Prolyl-tRNA(Pro) (R03661, EC 6.1.1.15). Catalysed by prolyl-tRNA synthetase: PARS2 (128415725); bifunctional glutamyl/prolyl-tRNA synthetase: EPRS1 (128411103).
- L-Serine => L-Seryl-tRNA(Ser). ATP + L-Serine + tRNA(Ser) <=> AMP + Diphosphate + L-Seryl-tRNA(Ser) (R03662, EC 6.1.1.11). Catalysed by seryl-tRNA synthetase: SARS1 (128415964), SARS2 (128420259).
- L-Threonine => L-Threonyl-tRNA(Thr). ATP + L-Threonine + tRNA(Thr) <=> AMP + Diphosphate + L-Threonyl-tRNA(Thr) (R03663, EC 6.1.1.3). Catalysed by threonyl-tRNA synthetase: TARS3 (128401228), TARS2 (128404371), TARS1 (128423232).
- L-Tryptophan => L-Tryptophanyl-tRNA(Trp). ATP + L-Tryptophan + tRNA(Trp) <=> AMP + Diphosphate + L-Tryptophanyl-tRNA(Trp) (R03664, EC 6.1.1.2). Catalysed by tryptophanyl-tRNA synthetase: WARS2 (128404839), WARS1 (128407090).
- L-Valine => L-Valyl-tRNA(Val). ATP + L-Valine + tRNA(Val) <=> AMP + Diphosphate + L-Valyl-tRNA(Val) (R03665, EC 6.1.1.9). Catalysed by valyl-tRNA synthetase: VARS2 (128408648), VARS1 (128408981).
- L-Aspartate => L-Aspartyl-tRNA(Asp). tRNA(Asp) + L-Aspartate + ATP <=> L-Aspartyl-tRNA(Asp) + Diphosphate + AMP (R05577, EC 6.1.1.12). Catalysed by aspartyl-tRNA synthetase: DARS2 (128415231); aspartyl-tRNA synthetase: DARS1 (128422093).
- L-Glutamate => L-Glutamyl-tRNA(Glu). tRNA(Glu) + L-Glutamate + ATP <=> L-Glutamyl-tRNA(Glu) + Diphosphate + AMP (R05578, EC 6.1.1.17). Catalysed by glutamyl-tRNA synthetase: EARS2 (128401657); bifunctional glutamyl/prolyl-tRNA synthetase: EPRS1.
- L-Serine => L-Seryl-tRNA(Sec). ATP + L-Serine + tRNA(Sec) <=> AMP + Diphosphate + L-Seryl-tRNA(Sec) (R08218, EC 6.1.1.11). Catalysed by seryl-tRNA synthetase: SARS1, SARS2.
- L-Seryl-tRNA(Sec) => O-Phosphoseryl-tRNA(Sec). L-Seryl-tRNA(Sec) + ATP <=> O-Phosphoseryl-tRNA(Sec) + ADP (R08223, EC 2.7.1.164). Catalysed by O-phosphoseryl-tRNA(Sec) kinase: PSTK (128414158).
- O-Phosphoseryl-tRNA(Sec) => L-Selenocysteinyl-tRNA(Sec). O-Phosphoseryl-tRNA(Sec) + Selenophosphoric acid + H2O <=> L-Selenocysteinyl-tRNA(Sec) + 2 Orthophosphate (R08224, EC 2.9.1.2). Catalysed by O-phospho-L-seryl-tRNASec:L-selenocysteinyl-tRNA synthase: SEPSECS (128421546).
